Dimethylallyl diphosphate biosynthesis in Tuber borchii

Class: Isoprenoid biosynthesis. Proteins placed by automatic annotation (unreviewed entries).

Sub-pathway: dimethylallyl diphosphate from isopentenyl diphosphate
Step 1 of 1: isopentenyl-diphosphate Delta-isomerase (EC 5.3.3.2). Genes: B9Z19DRAFT_1089647 (A0A2T6ZJV1)
  isopentenyl diphosphate = dimethylallyl diphosphate [RHEA:23284]
